Target: Nqo1
Organism: Rattus norvegicus (translated from human by orthology)
Identifier: P05982
Protein name: NAD(P)H dehydrogenase [quinone] 1

Regulation collected from pathway and interaction resources:
1. Nfe2l2 (Nuclear factor erythroid 2-related factor 2) activates Nqo1 [SPIKE; PMID 18241676, 18535259]
2. A6JL80 inhibits Nqo1 [SPIKE, Wang; PMID 15734732]
3. Akt1 (RAC-alpha serine/threonine-protein kinase) inhibits Nqo1 [PhosphoSite, SIGNOR; PMID 31358653]
4. Kdm2b activates Nqo1 [SPIKE; PMID 18838535]
5. Signalling regulators without a cited paper, each inhibits Nqo1: A0A0G2K8X5 [Wang]
6. Signalling regulators without a cited paper, each activates Nqo1: A6HB98, Esr2, Tnf [Wang]
7. Nfe2l2 (Nuclear factor erythroid 2-related factor 2) activates (majority of sources) or inhibits Nqo1 [DoRothEA-A, ExTRI, GOA, HOCOMOCO, JASPAR, KEGG, KEGG-MEDICUS, NTNU.Curated, Pavlidis2021, SIGNOR, TRRUST, DoRothEA confidence A; PMID 11013233, 11035254, 12149651, 12947090, 14510636, 15385560, 15574414, 15734732, 16785233, 16948474, 17360324, 18028974, 18039655, 19007787, 19897490, 20309604, 20599494, 20623181, 21097520, 21382013, 21569840, 21622983, 21638050, 21843634, 21926171, 22154326, 22245129, 22302369, 22346778, 22459801, 22521774, 22911891, 23000247, 23413426, 23738042, 24024136, 8962164]
8. Jun (Transcription factor Jun) activates (majority of sources) or inhibits Nqo1 [DoRothEA-A, ExTRI, GEREDB, HTRI, HTRIdb, NTNU.Curated, TFactS, TRRD, TRRUST, DoRothEA confidence A; PMID 11035254, 20833713, 8004128, 8065332, 8375015, 9058597]
9. Fos (Protein c-Fos) induces transcription of Nqo1 [DoRothEA-A, ExTRI, GEREDB, HTRI, HTRIdb, NTNU.Curated, PAZAR, RegNetwork, TRED, TRRUST, DoRothEA confidence A; PMID 8004128, 8065332, 8375015, 8962164, 9058597]
10. Mafg (Transcription factor MafG) induces transcription of Nqo1 [DoRothEA-A, ExTRI, GEREDB, GOA, HTRI, HTRIdb, TRRUST, DoRothEA confidence A; PMID 11013233, 12149651, 15574414]
11. Nfe2l1 induces transcription of Nqo1 [NTNU.Curated, SIGNOR, TRRUST, DoRothEA confidence D; PMID 11013233, 11035254, 8962164]
12. A6JL80 represses transcription of Nqo1 [ExTRI, GEREDB, HOCOMOCO, NTNU.Curated, ReMap, DoRothEA confidence C; PMID 15734732, 19897490]
13. Nrf1 induces transcription of Nqo1 [ExTRI, TRRUST, DoRothEA confidence D; PMID 11035254, 8962164]
14. A0A8I6A306 represses transcription of Nqo1 [TRRUST; PMID 20623181]
15. Esr1 represses transcription of Nqo1 [ExTRI, GEREDB, PAZAR, TRRUST, DoRothEA confidence A; PMID 20623181]
16. Fosl1 (Fos-related antigen 1) represses transcription of Nqo1 [ExTRI, JASPAR, NTNU.Curated, TFe, DoRothEA confidence A; PMID 8962164]
17. Jund (Transcription factor JunD) induces transcription of Nqo1 [ExTRI, GEREDB, NTNU.Curated, TRRUST, DoRothEA confidence D; PMID 11035254]
18. Klf2 (Krueppel-like factor 2) induces transcription of Nqo1 [GEREDB, KEGG; PMID 18467642]
19. Nfe2l3 represses transcription of Nqo1 [ExTRI, GOA, NTNU.Curated, SIGNOR; PMID 15385560]
20. Nfkb1 induces transcription of Nqo1 [DoRothEA-A, HTRI, HTRIdb, RegNetwork, TRED, DoRothEA confidence A; PMID 9058597]
21. Park7 induces transcription of Nqo1 [GOA; PMID 17015834]
22. Rela induces transcription of Nqo1 [HTRI, HTRIdb, DoRothEA confidence D; PMID 9058597]
23. Tfap2a induces transcription of Nqo1 [ExTRI, NTNU.Curated, RegNetwork, TRED, DoRothEA confidence D; PMID 10206277]
24. Phosphorylation at Ser40 by Akt1 [PhosphoSite, SIGNOR; PMID 31358653]
25. Phosphorylation at Thr128 by Akt1 [PhosphoSite, SIGNOR; PMID 31358653]
26. Binding partners, no direction known: A6IWP1 [HPRD, SPIKE; PMID 18388957]; Hebp1 [KEGG]; Hspa1a [HPRD, SPIKE; PMID 11821413, 16713569]; Nqo1 [BioGRID, HINT, HPRD, IntAct, Lit-BM-17; PMID 10543876, 22793692, 10706635, 10917652, 11587640, 11735396, 16700548, 19877692, 25143260, 26822308, 28236663, 28291250, 28911204, 31605637, 33087132, 37294576, 37726177, 38153885, 38501509, 7568029]; Tp53 [BioGRID, DIP, HPRD; PMID 14634213, 12529318]